Alginate biosynthesis in Aminipila luticellarii

Class: Glycan biosynthesis. Proteins placed by automatic annotation (unreviewed entries).

Other members. Genes: EQM06_06545 (A0A410PVE6)
